Pathway: Biosynthesis of vancomycin group antibiotics - Nakamurella antarctica
KEGG pathway nak01055
Organism: Nakamurella antarctica (Prokaryotes > Bacteria > Actinomycetota > Nakamurella)
Projected from a reference pathway through KEGG orthologs, so not all of it need apply to this organism.
Only part of this genome's gene assignments is listed here.
Class: Metabolism > Metabolism of terpenoids and polyketides

Reactions:
  dTDP-glucose => dTDP-4-oxo-6-deoxy-D-glucose. dTDP-glucose <=> dTDP-4-oxo-6-deoxy-D-glucose + H2O (R06513, EC 4.2.1.46). Catalysed by dTDP-glucose 4,6-dehydratase: rfbB (EH165_14350).
